EMBL GEMs Thermoflexus hugenholtzii JAD2: Amino acids and related molecules
Organism: Thermoflexus hugenholtzii JAD2
15 reactions and 13 genes.
The model file names no subsystems; reactions are grouped by the subsystem or pathway that their identifiers have in BiGG, VMH, KEGG or MetaCyc, so a group may be only a fragment of its pathway.

- N2-Acetyl-L-ornithine + H2O => Acetate + L Ornithine in the cytosol. Acetylornithine deacetylase (EC 3.5.1.14, 3.5.1.16), encoded by CFB18_RS10125.
- Carbamoyl phosphate + L Ornithine <=> L-Citrulline + H+ + Phosphate in the cytosol. Ornithine carbamoyltransferase (EC 2.1.3.3), encoded by argF.
- 2-Oxoglutarate + L Ornithine => L-Glutamate + L-Glutamate 5-semialdehyde in the cytosol. Ornithine transaminase (EC 2.6.1.13), encoded by rocD.
- L-Glutamate + 3-(Imidazol-4-yl)-2-oxopropyl phosphate => 2-Oxoglutarate + H+ + L-Histidinol phosphate in the cytosol. Histidinol phosphate transaminase (EC 2.6.1.9), encoded by hisH.
- N2-Acetyl-L-ornithine + L-Glutamate <=> N-Acetyl-L-glutamate + L Ornithine in the cytosol. Ornithine transacetylase (EC 2.3.1.35), encoded by argJ.
- L-Arginine + H2O => Urea + L Ornithine in the cytosol. Arginase (EC 3.5.3.1), encoded by rocF.
- NAD+ + 3-Hydroxy-2-methylpropanoate => H+ + NADH + 2R 2 Methyl 3 oxopropanoate in the cytosol. 3 hydroxyisobutyrate dehydrogenase, no gene assigned.
- L-Glutamine + 5-[(5-phospho-1-deoxyribulos-1-ylamino)methylideneamino]-1-(5-phosphoribosyl)imidazole-4-carboxamide => 5-Amino-1-(5-Phospho-D-ribosyl)imidazole-4-carboxamide + D-erythro-1-(Imidazol-4-yl)glycerol 3-phosphate + L-Glutamate + 2 H+ in the cytosol. Imidazole glycerol 3 phosphate synthase (EC 2.4.2.-, 4.1.3.-, 4.3.2.), encoded by hisF.
- D-erythro-1-(Imidazol-4-yl)glycerol 3-phosphate + H+ => H2O + 3-(Imidazol-4-yl)-2-oxopropyl phosphate in the cytosol. Imidazoleglycerol phosphate dehydratase (EC 4.2.1.19), encoded by hisB.
- H2O + 4-Imidazolone-5-propanoate => N-Formimidoyl-L-glutamate in the cytosol. Imidazolonepropionase (EC 3.5.2, 3.5.2.7), encoded by WP_088572081.1.
- H2O + N-Formimidoyl-L-glutamate => L-Glutamate + Formamide in the cytosol. Formimidoylglutamase (EC 3.5.3.8), encoded by WP_088571643.1.
- CoA + NAD+ + S Methylmalonate semialdehyde => CO2 + NADH + Propanoyl-CoA in the cytosol. Methylmalonate semialdehyde dehydrogenase  acylating, encoded by CFB18_RS02340.
- H+ + H2O + 1-(5-Phosphoribosyl)-AMP => 1-(5-Phosphoribosyl)-5-[(5-phosphoribosylamino)methylideneamino]imidazole-4-carboxamide in the cytosol. Phosphoribosyl AMP cyclohydrolase (EC 3.5.4.19), encoded by hisIE.
- O-Succinyl-L-homoserine + Methanethiol => H+ + L-Methionine + Succinate in the cytosol. O succinylhomoserine lyase  methanethiol (EC 4.2.99.9), no gene assigned.
- L-Aspartate + 2-keto-4-methylthiobutyrate => L-Methionine + Oxaloacetate in the cytosol. 2 keto 4 methylthiobutyrate transamination, encoded by CFB18_RS12135.

Genes: CFB18_RS10125, rocF, WP_088571643.1, hisH, hisF, hisB, WP_088572081.1, CFB18_RS02340, argF, rocD, argJ, hisIE, CFB18_RS12135